Organism: Leptospira wolbachii serovar Codice str. CDC. Proteins placed by automatic annotation (unreviewed entries).

Member: acyl phosphate:glycerol-3-phosphate acyltransferase (EC 2.3.1.275). Genes: plsY (LEP1GSC195_1894, R9A021)
  an acyl phosphate + sn-glycerol 3-phosphate = a 1-acyl-sn-glycero-3-phosphate + phosphate [RHEA:34075]
Member: phosphate acyltransferase (EC 2.3.1.274). Genes: plsX (LEP1GSC195_0417, R9A8N1)
  a fatty acyl-[ACP] + phosphate = an acyl phosphate + holo-[ACP] [RHEA:42292]

Pathway: phospholipid metabolism (lipid metabolism) in Leptospira wolbachii serovar Codice str. CDC.
